Organism: Malus domestica
Source: MapMan bin assignment (PLAZA 5.0)

Genes assigned to this bin (6):
MD01G1122600, MD03G1099000, MD03G1189800, MD07G1192100, MD11G1112900, MD11G1206100

MapMan bin: Protein biosynthesis > ribosome biogenesis > small ribosomal subunit (SSU) > SSU proteome > component RPS15a
Identifier: 17.1.3.1.17
Parent bin: Protein biosynthesis > ribosome biogenesis > small ribosomal subunit (SSU) > SSU proteome
